Biosynthesis of unsaturated fatty acids - Daphnia pulicaria
KEGG pathway dpz01040
Organism: Daphnia pulicaria (Eukaryotes > Animals > other Arthropods > Crustaceans)
Derived from the reference map by orthology, which does not show that the pathway is active here.
Class: Metabolism > Lipid metabolism

[beta-Oxidation, peroxisome, VLCFA (module M00861, complete in this genome)]
1) (6Z,9Z,12Z,15Z,18Z,21Z)-Tetracosahexaenoyl-CoA => (2E,6Z,9Z,12Z,15Z,18Z,21Z)-Tetracosaheptaenoyl-CoA. (6Z,9Z,12Z,15Z,18Z,21Z)-Tetracosahexaenoyl-CoA + Oxygen <=> (2E,6Z,9Z,12Z,15Z,18Z,21Z)-Tetracosaheptaenoyl-CoA + Hydrogen peroxide (R07934, EC 1.3.3.6). Catalysed by acyl-CoA oxidase: 124314030, 124343186, 124343187, ACOX1 (124343189).
2) (2E,6Z,9Z,12Z,15Z,18Z,21Z)-Tetracosaheptaenoyl-CoA => (3R,6Z,9Z,12Z,15Z,18Z,21Z)-3-Hydroxytetracosahexaenoyl-CoA. (3R,6Z,9Z,12Z,15Z,18Z,21Z)-3-Hydroxytetracosahexaenoyl-CoA <=> (2E,6Z,9Z,12Z,15Z,18Z,21Z)-Tetracosaheptaenoyl-CoA + H2O (R07935, EC 4.2.1.119). Catalysed by (3R)-3-hydroxyacyl-CoA dehydrogenase / 3a,7a,12a-trihydroxy-5b-cholest-24-enoyl-CoA hydratase / enoyl-CoA hydratase 2: Mfe2 (124349493).
3) (3R,6Z,9Z,12Z,15Z,18Z,21Z)-3-Hydroxytetracosahexaenoyl-CoA => (6Z,9Z,12Z,15Z,18Z,21Z)-3-Oxotetracosahexaenoyl-CoA. (3R,6Z,9Z,12Z,15Z,18Z,21Z)-3-Hydroxytetracosahexaenoyl-CoA + NAD+ <=> (6Z,9Z,12Z,15Z,18Z,21Z)-3-Oxotetracosahexaenoyl-CoA + NADH + H+ (R07936, EC 1.1.1.-). Catalysed by (3R)-3-hydroxyacyl-CoA dehydrogenase / 3a,7a,12a-trihydroxy-5b-cholest-24-enoyl-CoA hydratase / enoyl-CoA hydratase 2: Mfe2.
4) (6Z,9Z,12Z,15Z,18Z,21Z)-3-Oxotetracosahexaenoyl-CoA => (4Z,7Z,10Z,13Z,16Z,19Z)-Docosahexaenoyl-CoA. (4Z,7Z,10Z,13Z,16Z,19Z)-Docosahexaenoyl-CoA + Acetyl-CoA <=> CoA + (6Z,9Z,12Z,15Z,18Z,21Z)-3-Oxotetracosahexaenoyl-CoA (R07937, EC 2.3.1.176). Catalysed by sterol carrier protein 2: 124336994.
5) New starting compound: (6Z,9Z,12Z,15Z,18Z)-Tetracosapentaenoyl-CoA => (2E,6Z,9Z,12Z,15Z,18Z)-Tetracosahexaenoyl-CoA. (6Z,9Z,12Z,15Z,18Z)-Tetracosapentaenoyl-CoA + Oxygen <=> (2E,6Z,9Z,12Z,15Z,18Z)-Tetracosahexaenoyl-CoA + Hydrogen peroxide (R07950, EC 1.3.3.6). Catalysed by acyl-CoA oxidase: 124314030, 124343186, 124343187, ACOX1.
6) (2E,6Z,9Z,12Z,15Z,18Z)-Tetracosahexaenoyl-CoA => (3R,6Z,9Z,12Z,15Z,18Z)-3-Hydroxytetracosapentaenoyl-CoA. (3R,6Z,9Z,12Z,15Z,18Z)-3-Hydroxytetracosapentaenoyl-CoA <=> (2E,6Z,9Z,12Z,15Z,18Z)-Tetracosahexaenoyl-CoA + H2O (R07951, EC 4.2.1.119). Catalysed by (3R)-3-hydroxyacyl-CoA dehydrogenase / 3a,7a,12a-trihydroxy-5b-cholest-24-enoyl-CoA hydratase / enoyl-CoA hydratase 2: Mfe2.
7) (3R,6Z,9Z,12Z,15Z,18Z)-3-Hydroxytetracosapentaenoyl-CoA => (6Z,9Z,12Z,15Z,18Z)-3-Oxotetracosapentaenoyl-CoA. (3R,6Z,9Z,12Z,15Z,18Z)-3-Hydroxytetracosapentaenoyl-CoA + NAD+ <=> (6Z,9Z,12Z,15Z,18Z)-3-Oxotetracosapentaenoyl-CoA + NADH + H+ (R07952, EC 1.1.1.-). Catalysed by (3R)-3-hydroxyacyl-CoA dehydrogenase / 3a,7a,12a-trihydroxy-5b-cholest-24-enoyl-CoA hydratase / enoyl-CoA hydratase 2: Mfe2.
8) (6Z,9Z,12Z,15Z,18Z)-3-Oxotetracosapentaenoyl-CoA => (4Z,7Z,10Z,13Z,16Z)-Docosapentaenoyl-CoA. (4Z,7Z,10Z,13Z,16Z)-Docosapentaenoyl-CoA + Acetyl-CoA <=> CoA + (6Z,9Z,12Z,15Z,18Z)-3-Oxotetracosapentaenoyl-CoA (R07953, EC 2.3.1.176). Catalysed by sterol carrier protein 2: 124336994.

[Further reactions]
- Palmitoyl-CoA => 3-Oxostearoyl-CoA + CO2 + CoA. Malonyl-CoA + Palmitoyl-CoA <=> 3-Oxostearoyl-CoA + CoA + CO2 (R07758, EC 2.3.1.199). Catalysed by elongation of very long chain fatty acids protein 6: 124342043, 124350642.
- 3-Oxostearoyl-CoA + NADPH + H+ => NADP+ + 3-Hydroxyoctadecanoyl-CoA. 3-Oxostearoyl-CoA + NADPH + H+ <=> 3-Hydroxyoctadecanoyl-CoA + NADP+ (R07759, EC 1.1.1.330). Catalysed by 17beta-estradiol 17-dehydrogenase / very-long-chain 3-oxoacyl-CoA reductase: 124313117, 124320595, 124320697, 124320827, 124329018, 124330255, 124320627, 124329011.
- 3-Hydroxyoctadecanoyl-CoA => (2E)-Octadecenoyl-CoA. 3-Hydroxyoctadecanoyl-CoA <=> (2E)-Octadecenoyl-CoA + H2O (R07760, EC 4.2.1.134). Catalysed by very-long-chain (3R)-3-hydroxyacyl-CoA dehydratase: 124350954, Hacd2 (124338600).
- NADPH + H+ + (2E)-Octadecenoyl-CoA => Stearoyl-CoA. (2E)-Octadecenoyl-CoA + NADPH + H+ <=> Stearoyl-CoA + NADP+ (R07761, EC 1.3.1.93). Catalysed by very-long-chain enoyl-CoA reductase: Sc2 (124314574).
- Stearoyl-CoA => Oleoyl-CoA. Stearoyl-CoA + 2 Ferrocytochrome b5 + Oxygen + 2 H+ <=> Oleoyl-CoA + 2 Ferricytochrome b5 + 2 H2O (R02222, EC 1.14.19.1). Catalysed by stearoyl-CoA desaturase (Delta-9 desaturase): 124341165, 124336271, 124336303, 124336818.
- Palmitoyl-CoA => Palmitoleoyl-CoA. Palmitoyl-CoA + 2 Ferrocytochrome b5 + Oxygen + 2 H+ <=> Palmitoleoyl-CoA + 2 Ferricytochrome b5 + 2 H2O (R12173, EC 1.14.19.1). Catalysed by stearoyl-CoA desaturase (Delta-9 desaturase): 124341165, 124336271, 124336303, 124336818.

[Other genes on the map]
- 124313931: elongation of very long chain fatty acids protein 1-like isoform X1 [K10249; EC 2.3.1.199]
- 124341254: elongation of very long chain fatty acids protein AAEL008004-like [K10249; EC 2.3.1.199]
- 124315513: elongation of very long chain fatty acids protein 4-like isoform X1 [K10249; EC 2.3.1.199]
- 124336405: elongation of very long chain fatty acids protein AAEL008004-like [K10249; EC 2.3.1.199]
- 124341245: elongation of very long chain fatty acids protein AAEL008004-like [K10250; EC 2.3.1.199]
- 124341250: elongation of very long chain fatty acids protein AAEL008004-like [K10250; EC 2.3.1.199]
- 124341253: elongation of very long chain fatty acids protein AAEL008004-like [K10250; EC 2.3.1.199]
- 124341256: elongation of very long chain fatty acids protein AAEL008004-like [K10250; EC 2.3.1.199]
- 124341259: elongation of very long chain fatty acids protein AAEL008004-like [K10250; EC 2.3.1.199]

[Modules complete in this genome]
- Fatty acid elongation in endoplasmic reticulum (M00415)
- beta-Oxidation, peroxisome, VLCFA (M00861)
